# Bacterial secretion system - Brevibacillus sedimenti
KEGG pathway ased03070
Organism: Brevibacillus sedimenti (Prokaryotes > Bacteria > Bacilli > Brevibacillus)
Genes are placed on KEGG's reference pathway by orthology. The organism may not use every step.
Only part of this genome's gene assignments is listed here.
Class: Environmental Information Processing > Membrane transport

[Genes]
secA2 (IRT44_03605): accessory Sec system translocase SecA2 [K03070; EC 7.4.2.8]
secE (IRT44_06220): preprotein translocase subunit SecE [K03073]
secF (IRT44_11780): preprotein translocase subunit SecF [K03074]
secG (IRT44_03175): preprotein translocase subunit SecG [K03075]
secY (IRT44_06405): preprotein translocase subunit SecY [K03076]
ffh (IRT44_17375): signal recognition particle protein [K03106; EC 3.6.5.4]
ftsY (IRT44_17430): fused signal recognition particle receptor [K03110]
tatA (IRT44_06045): sec-independent protein translocase protein TatA [K03116]
tatA (IRT44_07440): sec-independent protein translocase protein TatA [K03116]
tatC (IRT44_07445): sec-independent protein translocase protein TatC [K03118]
yajC (IRT44_11745): preprotein translocase subunit YajC [K03210]
yidC (IRT44_05220): YidC/Oxa1 family membrane protein insertase [K03217]
secD (IRT44_11775): SecD/SecF fusion protein [K12257]
